L-cysteine biosynthesis in Aerococcus viridans

Class: Amino-acid biosynthesis. Proteins placed by automatic annotation (unreviewed entries).

Sub-pathway: L-cysteine from L-serine
Step 1 of 2: serine O-acetyltransferase (EC 2.3.1.30). Genes: CJ191_04300 (A0A2N6UE16)
  L-serine + acetyl-CoA = O-acetyl-L-serine + CoA [RHEA:24560]
Step 2 of 2: cysteine synthase (EC 2.5.1.47). Genes: cysK (CJ191_04305, A0A2N6UE79)
  O-acetyl-L-serine + hydrogen sulfide = L-cysteine + acetate [RHEA:14829]
